A KEGG organism pathway
Organism: Allorhizobium ampelinum (Prokaryotes > Bacteria > Alphaproteobacteria > Allorhizobium)
Projected from a reference pathway through KEGG orthologs, so not all of it need apply to this organism.

[Interactions and regulation (reference wiring, genes placed by orthology)]
acrA/Avi_5678 [acrA] binds acrB/Avi_5679 [acrB].
The complex of acrA/Avi_5678 [acrA] + acrB/Avi_5679 [acrB] binds Avi_2686 [tolC].
lpxA activates KDO2-lipid A.

[Genes]
Avi_1167: conserved hypothetical protein [K03760; EC 2.7.8.43]
amiA (Avi_1795): N-acetylmuramoyl-L-alanine amidase [K01448; EC 3.5.1.28]
dop (Avi_1368): serine protease DO-like protease [K04771; EC 3.4.21.107]
htrA (Avi_2812): serine protease [K04771; EC 3.4.21.107]
Avi_5678: RND multidrug efflux membrane permease [K03585]
acrA (Avi_6029): acriflavin resistance protein A [K03585]
acrB (Avi_6028): acriflavin resistance protein B [K18138]
Avi_5679: AcrB/AcrD/AcrF family protein [K18138]
Avi_2686: Outer membrane secretion protein [K12340]
lpxA (Avi_2513): acyl-(acyl carrier protein)-UDP-N-acetylglucosamine O-acyltransferase [K00677; EC 2.3.1.129]
lpiA (Avi_3961): Protein regulated by acid pH [K14205; EC 2.3.2.3]
Avi_1140: conserved hypothetical protein [K14205; EC 2.3.2.3]

This pathway is Cationic antimicrobial peptide (CAMP) resistance - Allorhizobium ampelinum.
KEGG pathway avi01503
Class: Human Diseases > Drug resistance: antimicrobial

Cationic antimicrobial peptides (CAMPs) play an important role in host defense against microbial infection and are key components of the innate immune response. These are found among all classes of life ranging from prokaryotes to humans. In addition to the natural peptides, thousands of synthetic variants have been produced. CAMPs weaken the integrity of the bacterial inner and outer membranes and subsequently kill bacterial cells. On the other hand, bacteria have developed a number of mechanisms against CAMPs. These resistance mechanisms include decreased affinity to CAMPs by substitution of anionic cell surface constituents with cationic molecules; biosynthesis and crosslinking of cell envelope components; external trapping mechanisms that bind or neutralize the CAMPs by direct secretion of proteins, or the release of CAMPs binding molecules from the host cell surface; membrane efflux pumps; and production of peptidases.
